Aromatic Compound degradation in Geobacter daltonii FRC 32
Subsystem of EMBL GEMs Geobacter daltonii FRC 32, a genome-scale metabolic model of Geobacter daltonii FRC 32. It holds 24 reactions and 46 genes.
The model file names no subsystems; reactions are grouped by the subsystem or pathway that their identifiers have in BiGG, VMH, KEGG or MetaCyc, so a group may be only a fragment of its pathway.

- NAD+ + 3-Hydroxypimelyl-CoA <=> H+ + NADH + 3-Oxopimeloyl-CoA in the cytosol. 3-hydroxypimeloyl-CoA dehydrogenase (EC 1.1.1.35), encoded by WP_012645264.1 or WP_012645345.1.
- CoA + 3-Oxopimeloyl-CoA <=> Acetyl-CoA + 5 H+ + Glutaryl-CoA in the cytosol. Oxopimelylcoa:glutarylcoa acyltransferase (EC 2.3.1.16), encoded by WP_012645203.1.
- H2O + NAD+ + Benzaldehyde => 2 H+ + NADH + Benzoate in the cytosol. Benzaldehyde dehydrogenase (EC 1.2.1.29), encoded by WP_012648616.1.
- ATP + CoA + 4 H+ + Benzoate => AMP + Diphosphate + Benzoyl-CoA in the cytosol. Benzoate CoA ligase (EC 6.2.1.25), encoded by WP_012645302.1.
- 6 H+ [periplasm] + Benzoyl-CoA [cytosol] + Ferredoxin (reduced form 4:2) [cytosol] <=> 4 H+ [cytosol] + Cyclohexa-1,5-dienecarbonyl-CoA [cytosol] + Ferredoxin (oxidized form 4:2) [cytosol]. BenzoylCoA reductase (Ech associated, periplasm) 6 protons, encoded by (WP_012645313.1 and WP_012645314.1 and WP_012645315.1 and WP_012645316.1 and WP_012645317.1 and WP_012645318.1 and WP_012645319.1 and WP_012645773.1 and WP_012646786.1 and WP_012646787.1 and WP_012646788.1 and WP_012646789.1 and WP_012646790.1) or (WP_012645315.1 and WP_012645316.1 and WP_012645317.1 and WP_012645318.1 and WP_012645319.1 and WP_012645329.1 and WP_012645330.1 and WP_012645773.1 and WP_012646786.1 and WP_012646787.1 and WP_012646788.1 and WP_012646789.1 and WP_012646790.1).
- H2O + Cyclohexa-1,5-dienecarbonyl-CoA <=> 6-Hydroxycyclohex-1-ene-1-carboxyl-CoA in the cytosol. Cyclohexa-1,5-dienecarbonyl-CoA hydro-lyase (EC 4.2.1.100), encoded by WP_012645201.1.
- NAD+ + 6-Hydroxycyclohex-1-ene-1-carboxyl-CoA <=> 5 H+ + NADH + 6-oxocyclohex-1-ene-1-carboxyl-CoA in the cytosol. 6-hydroxycyclohex-1-ene-1-carbonyl CoA dehydrogenase (EC 1.1.1.368), encoded by WP_012645200.1.
- CoA + 4 H+ + O-Succinylbenzoyl-CoA <=> Succinyl-CoA + Benzoyl-CoA in the cytosol. Benzoylsuccinyl-CoA thiolase, encoded by WP_012647509.1 and WP_012647510.1.
- 4 H+ + Succinyl-CoA + Benzoate <=> Succinate + Benzoyl-CoA in the cytosol. Succinyl:benzoate CoA transferase, encoded by WP_012645303.1.
- Succinyl-CoA + Benzylsuccinate <=> Succinate + Benzylsuccinyl-CoA in the cytosol. Benzylsuccinate CoA-transferase (EC 2.8.3.15), encoded by WP_012647502.1 and WP_012647503.1.
- 4-Hydroxybenzoate + Succinyl-CoA <=> Succinate + 4 hydroxybenoyl CoA in the cytosol. Succinyl:4-hydroxybenzoate CoA transferase, encoded by WP_012645303.1.
- 6 H+ + 4 hydroxybenoyl CoA + Ferredoxin (reduced form 4:2) => H2O + Benzoyl-CoA + Ferredoxin (oxidized form 4:2) in the cytosol. 4-hydroxybenzoylCoA reducatse, encoded by WP_012645209.1 and WP_012645210.1 and WP_012645211.1.
- FADH2 + E-Phenylitaconyl-CoA => FAD + Benzylsuccinyl-CoA in the cytosol. Benzylsuccinyl-CoA dehydrogenase, encoded by WP_012647504.1.
- Fumarate + Toluene <=> Benzylsuccinate in the cytosol. Benzylsuccinate synthase (EC 4.1.99.11), encoded by WP_012647529.1 and WP_012647530.1 and WP_012647531.1 and WP_012647532.1.
- P-Cresol [periplasm] <=> P-Cresol [extracellular space]. P-cresol transport vis diffusion (extra-organism to periplasm), encoded by WP_012645220.1.
- 3-Hydroxypimelyl-CoA => 4 H+ + 2 H2O + 6-oxocyclohex-1-ene-1-carboxyl-CoA in the cytosol. 6-oxo-cyclohex-1-ene-carbonyl-CoA hydrolase (EC 3.7.1.21), encoded by WP_012645312.1.
- H2O + P-Cresol + 2 Periplasmic cytochromes c type oxidized => 2 H+ + 4-Hydroxy-benzyl alcohol + 2 Periplasmic cytochromes c type - reduced in the periplasm. P-cresol methylhydroxylase (membrane bound, enzyme), no gene assigned.
- Menaquinone 8 [cytosol] + 4-Hydroxy-benzyl alcohol [periplasm] => Menaquinol 8 [cytosol] + 4-Hydroxybenzaldehyde [periplasm]. P-cresol methylhydroxylase / 4-hydroxybenzyl alcohol dehydrogenase(membrane bound, enzyme), no gene assigned.
- Phenol [periplasm] <=> Phenol [extracellular space]. Phenol transport via diffusion (extra-organism to periplasm), encoded by WP_012645239.1 or WP_012646699.1 or WP_012647866.1.
- ATP + H2O + Phenol => AMP + 2 H+ + Phosphate + Phenylphosphate in the cytosol. Phenylphosphate synthase (EC 2.7.9.-), encoded by WP_012645245.1 and WP_085950215.1.
- CO2 + H2O + Phenylphosphate <=> 4-Hydroxybenzoate + H+ + Phosphate in the cytosol. Phenylphosphate carboxylase (EC 6.4.1.-), encoded by WP_012645243.1.
- 4-Hydroxybenzoate + ATP + CoA => AMP + Diphosphate + 4 hydroxybenoyl CoA in the cytosol. 4-hydroxybenzoate--coenzyme A ligase (EC 6.2.1.27), encoded by WP_012645302.1.
- H2O + E-Phenylitaconyl-CoA <=> (Hydroxymethylphenyl)succinyl-CoA in the cytosol. Phenylitaconyl-CoA hydratase (EC 4.2.1.-), encoded by WP_012647505.1.
- NAD+ + (Hydroxymethylphenyl)succinyl-CoA <=> H+ + NADH + O-Succinylbenzoyl-CoA in the cytosol. 2-[hydroxy(phenyl)methyl]-succinyl-CoA dehydrogenase, encoded by WP_012647511.1 and WP_012647512.1.